L-proline degradation into L-glutamate in Talaromyces amestolkiae

Class: Amino-acid degradation. Proteins placed by automatic annotation (unreviewed entries).

Sub-pathway: L-glutamate from L-proline
Step 2 of 2: L-glutamate gamma-semialdehyde dehydrogenase (EC 1.2.1.88). Genes: BHQ10_002394 (A0A364KS46)
  L-glutamate 5-semialdehyde + NAD(+) + H2O = L-glutamate + NADH + 2 H(+) [RHEA:30235]
